Glycolysis / Gluconeogenesis in Methanobrevibacter sp. AbM4
Subsystem of KBase model GCF_000404165.1, a genome-scale metabolic model of Methanobrevibacter sp. AbM4. It holds 11 reactions and 11 genes.
The model file names no subsystems; reactions are grouped by the subsystem or pathway that their identifiers have in BiGG, VMH, KEGG or MetaCyc, so a group may be only a fragment of its pathway.

1. 2-Phospho-D-glycerate 2,3-phosphomutase (rxn01106_c0), EC 5.4.2.1, 5.4.2.11, 5.4.2.12
   2-Phospho-D-glycerate <-> 3-Phosphoglycerate  (cytosol)
   Genes: ABM4_RS01100

2. ATP:3-phospho-D-glycerate 1-phosphotransferase (rxn01100_c0), EC 2.7.2.3
   ATP + 3-Phosphoglycerate <-> ADP + 1,3-Bisphospho-D-glycerate  (cytosol)
   Genes: ABM4_RS01665

3. D-Glyceraldehyde-3-phosphate:NAD+ oxidoreductase(phosphorylating) (rxn00781_c0), EC 1.2.1.12, 1.2.1.59
   NAD + Phosphate + Glyceraldehyde3-phosphate <-> NADH + H+ + 1,3-Bisphospho-D-glycerate  (cytosol)
   Genes: ABM4_RS07350

4. D-Glyceraldehyde-3-phosphate:NADP+ oxidoreductase(phosphorylating) (rxn00782_c0), EC 1.2.1.13, 1.2.1.59
   NADPH + H+ + 1,3-Bisphospho-D-glycerate -> NADP + Phosphate + Glyceraldehyde3-phosphate  (cytosol)
   Genes: ABM4_RS07350

5. D-glyceraldehyde-3-phosphate aldose-ketose-isomerase (rxn00747_c0), EC 5.3.1.1
   Glyceraldehyde3-phosphate <-> Glycerone-phosphate  (cytosol)
   Genes: tpiA

6. Ethanol:NAD+ oxidoreductase (rxn00543_c0), EC 1.1.1.1, 1.1.1.71
   NAD + Ethanol <-> NADH + H+ + Acetaldehyde  (cytosol)
   Genes: ABM4_RS06460

7. Acetaldehyde:NAD+ oxidoreductase (rxn00506_c0), EC 1.2.1.3, 1.2.1.5
   H2O + NAD + Acetaldehyde -> NADH + Acetate + 2 H+  (cytosol)
   Genes: ABM4_RS04370

8. Acetate:CoA ligase (ADP-forming) (rxn00172_c0), EC 6.2.1.13
   ATP + CoA + Acetate -> ADP + Phosphate + Acetyl-CoA  (cytosol)

9. pyruvate:thiamin diphosphate acetaldehydetransferase (decarboxylating) (rxn00011_c0), EC 1.2.4.1, 2.2.1.6, 4.1.1.1
   Pyruvate + TPP + H+ -> CO2 + 2-Hydroxyethyl-ThPP  (cytosol)
   Genes: ilvN and ABM4_RS00295 and ABM4_RS01020

10. 2-phospho-D-glycerate hydro-lyase (phosphoenolpyruvate-forming) (rxn00459_c0), EC 4.2.1.11
   2-Phospho-D-glycerate <-> H2O + Phosphoenolpyruvate  (cytosol)
   Genes: eno

11. alpha-D-Glucose 1-phosphate 1,6-phosphomutase (rxn00704_c0), EC 5.4.2.2, 5.4.2.5
   Glucose-1-phosphate <-> D-glucose-6-phosphate  (cytosol)
   Genes: glmM